Organism: Pantoea wallisii. Proteins placed by automatic annotation (unreviewed entries).

Sub-pathway: D-ribose 5-phosphate from D-ribulose 5-phosphate (non-oxidative stage)
Step 1 of 1: ribose-5-phosphate isomerase (EC 5.3.1.6). Genes: rpiA (HA48_20400, A0A1X1CVM9)
  aldehydo-D-ribose 5-phosphate = D-ribulose 5-phosphate [RHEA:14657]

Sub-pathway: D-glyceraldehyde 3-phosphate and beta-D-fructose 6-phosphate from D-ribose 5-phosphate and D-xylulose 5-phosphate (non-oxidative stage)
Step 2 of 3: transaldolase (EC 2.2.1.2). Genes: tal (HA48_10430, A0A1X1D9D0), tal (HA48_04675, A0A1X1DCM3)
  D-sedoheptulose 7-phosphate + D-glyceraldehyde 3-phosphate = D-erythrose 4-phosphate + beta-D-fructose 6-phosphate [RHEA:17053]

Sub-pathway: D-ribulose 5-phosphate from D-glucose 6-phosphate (oxidative stage)
Step 1 of 3: glucose-6-phosphate dehydrogenase (NADP(+)) (EC 1.1.1.49); glucose-6-phosphate dehydrogenase [NAD(P)(+)] (EC 1.1.1.363). Genes: zwf (HA48_00980, A0A1X1DEV0)
  D-glucose 6-phosphate + NADP(+) = 6-phospho-D-glucono-1,5-lactone + NADPH + H(+) [RHEA:15841]
Step 3 of 3: phosphogluconate dehydrogenase (NADP(+)-dependent, decarboxylating) (EC 1.1.1.44). Genes: HA48_12070 (A0A1X1D8E7)
  6-phospho-D-gluconate + NADP(+) = D-ribulose 5-phosphate + CO2 + NADPH [RHEA:10116]

Pathway: pentose phosphate pathway (carbohydrate degradation) in Pantoea wallisii.
